L-glutamate biosynthesis via GLT pathway in Smittium mucronatum

Class: Amino-acid biosynthesis. Proteins placed by automatic annotation (unreviewed entries).

Sub-pathway: L-glutamate from 2-oxoglutarate and L-glutamine (NAD(+) route)
Step 1 of 1: glutamate synthase (NADH) (EC 1.4.1.14). Genes: AYI68_g6830 (A0A1R0GQE2)
  2 L-glutamate + NAD(+) = L-glutamine + 2-oxoglutarate + NADH + H(+) [RHEA:13753]
